BIOMASS (hanpo-GEM): Folate biosynthesis
Organism: Ogataea polymorpha
12 reactions and 8 genes.

1. 4-amino-4-deoxychorismate synthase, EC 2.6.1.85
   chorismate + L-glutamine -> 4-amino-4-deoxychorismate + L-glutamate  (cytoplasm)
   Genes: Hanpo2_101109
   Note: Included by getModelFromHomology

2. dihydrofolate synthase, EC 6.3.2.12
   7,8-dihydropteroate + ATP + L-glutamate -> ADP + dihydrofolic acid + H+ + phosphate  (cytoplasm)
   Genes: Hanpo2_97329
   Note: Included by getModelFromHomology

3. dihydrofolate reductase, EC 1.5.1.3
   dihydrofolic acid + H+ + NADPH -> NADP(+) + THF  (cytoplasm)
   Genes: Hanpo2_7518
   Note: Included by getModelFromHomology

4. tetrahydrofolate:L-glutamate gamma-ligase (ADP-forming), EC 6.3.2.17
   ATP + L-glutamate + THF <-> 5,6,7,8-tetrahydrofolyl-L-glutamic acid + ADP + H+ + phosphate  (cytoplasm)
   Genes: Hanpo2_16629
   Note: Included by getModelFromHomology

5. dihydrofolate reductase, EC 1.5.1.3
   dihydrofolic acid + H+ + NADPH -> NADP(+) + THF  (mitochondrion)
   Genes: Hanpo2_7518
   Note: Included by getModelFromHomology

6. dihydroneopterin aldolase, EC 2.5.1.15, 2.7.6.3, 4.1.2.25
   7,8-dihydroneopterin -> 2-amino-6-(hydroxymethyl)-7,8-dihydropteridin-4-ol + glycolaldehyde  (mitochondrion)
   Genes: Hanpo2_38767
   Note: Included by getModelFromHomology

7. 2-amino-4-hydroxy-6-hydroxymethyldihydropteridine diphosphokinase, EC 2.5.1.15, 2.7.6.3, 4.1.2.25
   2-amino-6-(hydroxymethyl)-7,8-dihydropteridin-4-ol + ATP -> (2-amino-4-hydroxy-7,8-dihydropteridin-6-yl)methyl trihydrogen diphosphate + AMP + H+  (mitochondrion)
   Genes: Hanpo2_38767
   Note: Included by getModelFromHomology

8. dihydropteroate synthase, EC 2.5.1.15, 2.7.6.3, 4.1.2.25
   (2-amino-4-hydroxy-7,8-dihydropteridin-6-yl)methyl trihydrogen diphosphate + 4-aminobenzoate -> 7,8-dihydropteroate + diphosphate  (mitochondrion)
   Genes: Hanpo2_38767
   Note: Included by getModelFromHomology

9. dihydropteroate synthase, EC 2.5.1.15, 2.7.6.3, 4.1.2.25
   2-amino-6-(hydroxymethyl)-7,8-dihydropteridin-4-ol + 4-aminobenzoate -> 7,8-dihydropteroate + H2O  (mitochondrion)
   Genes: Hanpo2_38767
   Note: Included by getModelFromHomology

10. GTP cyclohydrolase I, EC 3.5.4.16
   GTP + H2O -> 7,8-dihydroneopterin 3'-triphosphate + formate + H+  (cytoplasm)
   Genes: Hanpo2_81595
   Note: Included by getModelFromHomology

11. alkaline phosphatase (dihydroneopterin), EC 3.1.3.1, 3.1.3.54, 3.1.7.6
   7,8-dihydroneopterin 3'-triphosphate + 3 H2O -> 7,8-dihydroneopterin + 2 H+ + 3 phosphate  (cytoplasm)
   Genes: Hanpo2_88971
   Note: Included by getModelFromHomology

12. GTP cyclohydrolase II, EC 3.5.4.25
   GTP + 3 H2O -> 2,5-diamino-4-hydroxy-6-(5-phosphoribosylamino)pyrimidine + diphosphate + formate + 2 H+  (cytoplasm)
   Genes: Hanpo2_16289
   Note: Included by getModelFromHomology

Genes: Hanpo2_38767, Hanpo2_101109, Hanpo2_88971, Hanpo2_7518, Hanpo2_97329, Hanpo2_81595, Hanpo2_16289, Hanpo2_16629